# Photosynthesis > photophosphorylation > photosystem II > photosynthetic acclimation > regulatory phosphorylation > protein kinase (STN8)

Organism: Brassica napus
Source: MapMan bin assignment (PLAZA 5.0)

Genes assigned to this bin (2):
- C03p00190
- A03p00050

Identifier: 1.1.1.5.1.2
Parent bin: Photosynthesis > photophosphorylation > photosystem II > photosynthetic acclimation > regulatory phosphorylation
